Organism: Utricularia gibba
Source: PlantRegMap
Method: promoter motif matches that lie in conserved elements or pass the FunTFBS conservation filter

Targets with a functional binding site (FunTFBS) (4):
Scf00286.g14690 Scf00286.g14691 Scf00599.g19932 Scf01035.g23385

Targets with a motif in a conserved element (41):
Scf00125.g9687, Scf00417.g17319, Scf00116.g9267, Scf00518.g18939, Scf00989.g23149, Scf00572.g19624, Scf00067.g6611, Scf00388.g16778, Scf00271.g14301, Scf00012.g1854, Scf00439.g17696, Scf01039.g23413, Scf00262.g14085, Scf00632.g20273, Scf00068.g6655, Scf00292.g14808, Scf01007.g23225, Scf00166.g11261, Scf00800.g21866, Scf00091.g7988, Scf00174.g11527, Scf00002.g534, Scf00162.g11129, Scf00109.g8909, Scf00439.g17695,
Scf00940.g22838, Scf00148.g10559, Scf00444.g17774, Scf00706.g21004, Scf00009.g1490, Scf00458.g18026, Scf00212.g12726, Scf00131.g9959, Scf00075.g7037, Scf00314.g15295, Scf00518.g18938, Scf00244.g13638, Scf00465.g18114, Scf00162.g11128, Scf00837.g22122, Scf00232.g13345

Regulon: Scf00213.g12781 targets
